L-methionine biosynthesis via de novo pathway in Pluralibacter gergoviae

Class: Amino-acid biosynthesis. Proteins placed by automatic annotation (unreviewed entries).

Sub-pathway: L-homoserine from L-aspartate
Step 1 of 3: aspartate kinase (EC 2.7.2.4). Genes: ABW06_25655 (A0A0F0VNE5)
  L-aspartate + ATP = 4-phospho-L-aspartate + ADP [RHEA:23776]
Step 1 of 3: aspartate kinase (EC 2.7.2.4); homoserine dehydrogenase (EC 1.1.1.3). Genes: thrA (ABW06_15335, A0A0J5KYL6), metL (ABW06_21435, A0A0J5KZC8)
  L-aspartate + ATP = 4-phospho-L-aspartate + ADP [RHEA:23776]
  L-homoserine + NAD(+) = L-aspartate 4-semialdehyde + NADH + H(+) [RHEA:15757]
  L-homoserine + NADP(+) = L-aspartate 4-semialdehyde + NADPH + H(+) [RHEA:15761]
Step 2 of 3: aspartate-semialdehyde dehydrogenase (EC 1.2.1.11). Genes: asd (ABW06_21170, A0A0J5KVD5)
  L-aspartate 4-semialdehyde + phosphate + NADP(+) = 4-phospho-L-aspartate + NADPH + H(+) [RHEA:24284]

Sub-pathway: L-methionine from L-homocysteine (MetE route)
Step 1 of 1: 5-methyltetrahydropteroyltriglutamate--homocysteine S-methyltransferase (EC 2.1.1.14). Genes: metE (ABW06_20000, A0A0J5KZ00)
  5-methyltetrahydropteroyltri-L-glutamate + L-homocysteine = tetrahydropteroyltri-L-glutamate + L-methionine [RHEA:21196]

Sub-pathway: L-methionine from L-homocysteine (MetH route)
Step 1 of 1: methionine synthase (EC 2.1.1.13). Genes: metH (ABW06_24095, A0A0J5NMK4)
  (6S)-5-methyl-5,6,7,8-tetrahydrofolate + L-homocysteine = (6S)-5,6,7,8-tetrahydrofolate + L-methionine [RHEA:11172]

Sub-pathway: O-succinyl-L-homoserine from L-homoserine
Step 1 of 1: homoserine O-succinyltransferase (EC 2.3.1.46). Genes: metAS (ABW06_24065, A0A089QY44)
  L-homoserine + succinyl-CoA = O-succinyl-L-homoserine + CoA [RHEA:22008]
